Thymidylate biosynthesis in Wielerella bovis 08LB461

Genome GCF_022354425.1 (Betaproteobacteria); 5 of 7 orthologous groups present.

- NrdD, Anaerobic ribonucleoside-triphosphate reductase (COG1328; EC 1.1.98.6): MIS33_RS02520 (WP_249447193.1, 593 aa)
  a ribonucleoside 5'-triphosphate + formate + H(+) = a 2'-deoxyribonucleoside 5'-triphosphate + CO2 + H2O
- Dcd, dCTP deaminase (COG0717; EC 3.5.4.13): MIS33_RS03255 (WP_249443241.1, 188 aa)
  dCTP + H2O + H(+) = dUTP + NH4(+)
- Dut, dUTP pyrophosphatase (dUTPase) (COG0756; EC 3.6.1.23): MIS33_RS05015 (WP_249443616.1, 151 aa)
  dUTP + H2O = dUMP + diphosphate + H(+)
- ThyA, Thymidylate synthase (COG0207; EC 2.1.1.45): MIS33_RS07020 (WP_249447623.1, 264 aa)
  dUMP + (6R)-5,10-methylene-5,6,7,8-tetrahydrofolate = 7,8-dihydrofolate + dTMP
- Tmk, Thymidylate kinase (COG0125; EC 2.7.4.9): MIS33_RS03040 (WP_249447688.1, 207 aa)
  dTMP + ATP = dTDP + ADP
Not found in this genome: Dut2 (COG4508), ThyX (COG1351)
